Organism: Cardamine hirsuta
Source: MapMan bin assignment (PLAZA 5.0)

Genes assigned to this bin (3):
- CARHR013700
- CARHR025970
- CARHR146710

MapMan bin: Cell cycle organisation > cytokinesis > preprophase microtubule organization > TON1-TRM-PP2A (TTP) preprophase band formation complex > scaffolding component PP2A-phosphatase
Identifier: 13.4.1.2.4
Parent bin: Cell cycle organisation > cytokinesis > preprophase microtubule organization > TON1-TRM-PP2A (TTP) preprophase band formation complex
